A KEGG organism pathway
Organism: Pectobacterium aquaticum (Prokaryotes > Bacteria > Enterobacteria > Pectobacterium)
Genes are placed on KEGG's reference pathway by orthology. The organism may not use every step.

## Reaction sequence 1
1. Pyruvate + Thiamin diphosphate => 2-(alpha-Hydroxyethyl)thiamine diphosphate. Pyruvate + Thiamin diphosphate <=> 2-(alpha-Hydroxyethyl)thiamine diphosphate + CO2 (R00014, EC 1.2.4.1). Catalysed by pyruvate dehydrogenase E1 component: aceE (DMB82_0017045).
2. 2-(alpha-Hydroxyethyl)thiamine diphosphate + Enzyme N6-(lipoyl)lysine <=> [Dihydrolipoyllysine-residue acetyltransferase] S-acetyldihydrolipoyllysine + Thiamin diphosphate (R03270, EC 1.2.4.1). Catalysed by pyruvate dehydrogenase E1 component: aceE.
3. [Dihydrolipoyllysine-residue acetyltransferase] S-acetyldihydrolipoyllysine => Acetyl-CoA + Enzyme N6-(dihydrolipoyl)lysine. Acetyl-CoA + Enzyme N6-(dihydrolipoyl)lysine <=> CoA + [Dihydrolipoyllysine-residue acetyltransferase] S-acetyldihydrolipoyllysine (R02569, EC 2.3.1.12). Catalysed by pyruvate dehydrogenase E2 component (dihydrolipoyllysine-residue acetyltransferase): aceF (DMB82_0017040).
  Alternative to steps 1-3: Pyruvate => Acetyl-CoA. Pyruvate + CoA + NAD+ <=> Acetyl-CoA + CO2 + NADH + H+ (R00209, EC 1.2.1.104). Catalysed by pyruvate dehydrogenase E1 component: aceE; dihydrolipoyl dehydrogenase: lpdA (DMB82_0017035); pyruvate dehydrogenase E2 component (dihydrolipoyllysine-residue acetyltransferase): aceF.
4. Enzyme N6-(dihydrolipoyl)lysine <=> Enzyme N6-(lipoyl)lysine. Enzyme N6-(dihydrolipoyl)lysine + NAD+ <=> Enzyme N6-(lipoyl)lysine + NADH + H+ (R07618, EC 1.8.1.4). Catalysed by dihydrolipoyl dehydrogenase: lpdA.

## Reaction sequence 2
1. Octanoyl-[acp] => [Lipoyl-carrier protein E2]-N6-octanoyl-L-lysine. Octanoyl-[acp] + Lipoyl-carrier protein E2 <=> [Lipoyl-carrier protein E2]-N6-octanoyl-L-lysine + Acyl-carrier protein (R12427, EC 2.3.1.181). Catalysed by lipoyl(octanoyl) transferase: lipB (DMB82_0014610).
2. [Lipoyl-carrier protein E2]-N6-octanoyl-L-lysine => Enzyme N6-(dihydrolipoyl)lysine. [Lipoyl-carrier protein E2]-N6-octanoyl-L-lysine + [Fe-S] cluster scaffold protein carrying a [4Fe-4S]2+ cluster + 2 S-Adenosyl-L-methionine + 2 Reduced [2Fe-2S] ferredoxin + 8 H+ <=> Enzyme N6-(dihydrolipoyl)lysine + [Fe-S] cluster scaffold protein + 2 Hydrogen sulfide + 4 Fe2+ + 2 L-Methionine + 2 5'-Deoxyadenosine + 2 Oxidized [2Fe-2S] ferredoxin (R12423, EC 2.8.1.8). Catalysed by lipoyl synthase: lipA (DMB82_0014615).
3. From the substrate of step 1: Octanoyl-[acp] => [Glycine cleavage system H]-N6-octanoyl-L-lysine. Octanoyl-[acp] + Glycine cleavage system H <=> [Glycine cleavage system H]-N6-octanoyl-L-lysine + Acyl-carrier protein (R12428, EC 2.3.1.181). Catalysed by lipoyl(octanoyl) transferase: lipB.
4. [Glycine cleavage system H]-N6-octanoyl-L-lysine => Dihydrolipoylprotein. [Glycine cleavage system H]-N6-octanoyl-L-lysine + [Fe-S] cluster scaffold protein carrying a [4Fe-4S]2+ cluster + 2 S-Adenosyl-L-methionine + 2 Reduced [2Fe-2S] ferredoxin + 8 H+ <=> Dihydrolipoylprotein + [Fe-S] cluster scaffold protein + 2 Hydrogen sulfide + 4 Fe2+ + 2 L-Methionine + 2 5'-Deoxyadenosine + 2 Oxidized [2Fe-2S] ferredoxin (R12424, EC 2.8.1.8). Catalysed by lipoyl synthase: lipA.

## Reaction sequence 3
1. Glycine + Lipoylprotein <=> [Protein]-S8-aminomethyldihydrolipoyllysine + CO2 (R03425, EC 1.4.4.2). Catalysed by glycine cleavage system P protein (glycine dehydrogenase): gcvP (DMB82_0003805).
2. [Protein]-S8-aminomethyldihydrolipoyllysine + Tetrahydrofolate <=> Dihydrolipoylprotein + 5,10-Methylenetetrahydrofolate + Ammonia (R04125, EC 2.1.2.10). Catalysed by glycine cleavage system T protein (aminomethyltransferase): gcvT (DMB82_0003795).
3. Dihydrolipoylprotein <=> Lipoylprotein. Dihydrolipoylprotein + NAD+ <=> Lipoylprotein + NADH + H+ (R03815, EC 1.8.1.4). Catalysed by dihydrolipoyl dehydrogenase: lpdA.
4. From the substrate of step 2: Glycine + Tetrahydrofolate => Ammonia + 5,10-Methylenetetrahydrofolate. Glycine + Tetrahydrofolate + NAD+ <=> 5,10-Methylenetetrahydrofolate + Ammonia + CO2 + NADH + H+ (R01221, EC 1.4.1.27). Catalysed by glycine cleavage system P protein (glycine dehydrogenase): gcvP; dihydrolipoyl dehydrogenase: lpdA; glycine cleavage system T protein (aminomethyltransferase): gcvT; glycine cleavage system H protein: gcvH (DMB82_0003800).

## Further reactions
  2-Oxoglutarate + Thiamin diphosphate => 3-Carboxy-1-hydroxypropyl-ThPP. 2-Oxoglutarate + Thiamin diphosphate <=> 3-Carboxy-1-hydroxypropyl-ThPP + CO2 (R00621, EC 1.2.4.2). Catalysed by 2-oxoglutarate dehydrogenase E1 component: sucA (DMB82_0014245).
  3-Carboxy-1-hydroxypropyl-ThPP + Enzyme N6-(lipoyl)lysine <=> [Dihydrolipoyllysine-residue succinyltransferase] S-succinyldihydrolipoyllysine + Thiamin diphosphate (R03316, EC 1.2.4.2). Catalysed by 2-oxoglutarate dehydrogenase E1 component: sucA.
  [Dihydrolipoyllysine-residue succinyltransferase] S-glutaryldihydrolipoyllysine => Enzyme N6-(dihydrolipoyl)lysine + Glutaryl-CoA. Glutaryl-CoA + Enzyme N6-(dihydrolipoyl)lysine <=> CoA + [Dihydrolipoyllysine-residue succinyltransferase] S-glutaryldihydrolipoyllysine (R02571, EC 2.3.1.61). Catalysed by 2-oxoglutarate dehydrogenase E2 component (dihydrolipoamide succinyltransferase): odhB (DMB82_0014240).
  [Dihydrolipoyllysine-residue succinyltransferase] S-succinyldihydrolipoyllysine => Succinyl-CoA + Enzyme N6-(dihydrolipoyl)lysine. Succinyl-CoA + Enzyme N6-(dihydrolipoyl)lysine <=> CoA + [Dihydrolipoyllysine-residue succinyltransferase] S-succinyldihydrolipoyllysine (R02570, EC 2.3.1.61). Catalysed by 2-oxoglutarate dehydrogenase E2 component (dihydrolipoamide succinyltransferase): odhB.
  (R)-Lipoate => Lipoyl-AMP. ATP + (R)-Lipoate <=> Diphosphate + Lipoyl-AMP (R07770, EC 6.3.1.20). Catalysed by lipoate---protein ligase: DMB82_0011940.
  Octanoic acid => [Lipoyl-carrier protein E2]-N6-octanoyl-L-lysine. ATP + Octanoic acid + Lipoyl-carrier protein E2 <=> [Lipoyl-carrier protein E2]-N6-octanoyl-L-lysine + AMP + Diphosphate (R12429, EC 6.3.1.20). Catalysed by lipoate---protein ligase: DMB82_0011940.
  (R)-Lipoate => Lipoylprotein. ATP + (R)-Lipoate + Glycine cleavage system H <=> Lipoylprotein + AMP + Diphosphate (R12433, EC 6.3.1.20). Catalysed by lipoate---protein ligase: DMB82_0011940.
  Dihydrolipoate => Dihydrolipoyl-AMP. ATP + Dihydrolipoate <=> Dihydrolipoyl-AMP + Diphosphate (R12434). Catalysed by lipoate---protein ligase: DMB82_0011940.
  (R)-Lipoate => Enzyme N6-(lipoyl)lysine. ATP + (R)-Lipoate + Lipoyl-carrier protein E2 <=> Enzyme N6-(lipoyl)lysine + AMP + Diphosphate (R12449, EC 6.3.1.20). Catalysed by lipoate---protein ligase: DMB82_0011940.

The pathway described above: Lipoic acid metabolism - Pectobacterium aquaticum
KEGG pathway paqu00785
Class: Metabolism > Metabolism of cofactors and vitamins

## Modules complete in this genome
  Glycine cleavage system (M00621)
  Pyruvate oxidation, pyruvate => acetyl-CoA (M00307)
  Lipoic acid biosynthesis, plants and bacteria, octanoyl-ACP => dihydrolipoyl-E2/H (M00881)
